Polycyclic aromatic hydrocarbon degradation - Advenella mimigardefordensis
KEGG pathway amim00624
Organism: Advenella mimigardefordensis (Prokaryotes > Bacteria > Betaproteobacteria > Advenella)
Projected from a reference pathway through KEGG orthologs, so not all of it need apply to this organism.
Class: Metabolism > Xenobiotics biodegradation and metabolism

Reactions:
  3,4-Dihydroxybenzoate => 3-Carboxy-cis,cis-muconate. 3,4-Dihydroxybenzoate + Oxygen <=> 3-Carboxy-cis,cis-muconate (R01631, EC 1.13.11.3). Catalysed by protocatechuate 3,4-dioxygenase, alpha subunit: pcaG (MIM_c35800); protocatechuate 3,4-dioxygenase, beta subunit: pcaH (MIM_c35810).
